# Pyrimidine metabolism - Corynebacterium hadale
KEGG pathway chad00240
Organism: Corynebacterium hadale (Prokaryotes > Bacteria > Actinomycetota > Corynebacterium)
Derived from the reference map by orthology, which does not show that the pathway is active here.
Class: Metabolism > Nucleotide metabolism

## Pyrimidine deoxyribonucleotide biosynthesis, UDP => dTTP (module M00938, complete in this genome)
1. UDP => dUDP. dUDP + Thioredoxin disulfide + H2O <=> Thioredoxin + UDP (R02018, EC 1.17.4.1). Catalysed by ribonucleoside-diphosphate reductase alpha chain: nrdE1 (CHAD_03180), nrdE2 (CHAD_09990); ribonucleoside-diphosphate reductase beta chain: nrdF1 (CHAD_03185), nrdF2 (CHAD_09980).
2. dUDP <=> dUTP. ATP + dUDP <=> ADP + dUTP (R02331, EC 2.7.4.6). Catalysed by nucleoside-diphosphate kinase: ndk (CHAD_09495).
3. dUTP => dUMP. dUTP + H2O <=> dUMP + Diphosphate (R02100, EC 3.6.1.23). Catalysed by dUTP diphosphatase: dut (CHAD_07035).
4. dUMP => dTMP. dUMP + 5,10-Methylenetetrahydrofolate <=> Dihydrofolate + dTMP (R02101, EC 2.1.1.45). Catalysed by thymidylate synthase: thyA (CHAD_03640). Alternatively: 5,10-Methylenetetrahydrofolate + dUMP + NADPH + H+ <=> Tetrahydrofolate + dTMP + NADP+ (R06613, EC 2.1.1.148). Catalysed by thymidylate synthase (FAD): thyX (CHAD_07370).
5. dTMP => dTDP. ATP + dTMP <=> ADP + dTDP (R02094, EC 2.7.4.9). Catalysed by dTMP kinase: tmk (CHAD_02965).
6. dTDP <=> dTTP. ATP + dTDP <=> ADP + dTTP (R02093, EC 2.7.4.6). Catalysed by nucleoside-diphosphate kinase: ndk.

## Deoxyribonucleotide biosynthesis, ADP/GDP/CDP/UDP => dATP/dGTP/dCTP/dUTP (module M00053, complete in this genome)
1. ADP => dADP. dADP + Thioredoxin disulfide + H2O <=> Thioredoxin + ADP (R02017, EC 1.17.4.1). Catalysed by ribonucleoside-diphosphate reductase alpha chain: nrdE1, nrdE2; ribonucleoside-diphosphate reductase beta chain: nrdF1, nrdF2.
2. dADP => dATP. ATP + dADP <=> ADP + dATP (R01137, EC 2.7.4.6). Catalysed by nucleoside-diphosphate kinase: ndk.
3. New starting compound: GDP => dGDP. dGDP + Thioredoxin disulfide + H2O <=> GDP + Thioredoxin (R02019, EC 1.17.4.1). Catalysed by ribonucleoside-diphosphate reductase alpha chain: nrdE1, nrdE2; ribonucleoside-diphosphate reductase beta chain: nrdF1, nrdF2.
4. dGDP => dGTP. ATP + dGDP <=> ADP + dGTP (R01857, EC 2.7.4.6). Catalysed by nucleoside-diphosphate kinase: ndk.
5. New starting compound: CDP => dCDP. dCDP + Thioredoxin disulfide + H2O <=> Thioredoxin + CDP (R02024, EC 1.17.4.1). Catalysed by ribonucleoside-diphosphate reductase alpha chain: nrdE1, nrdE2; ribonucleoside-diphosphate reductase beta chain: nrdF1, nrdF2.
6. dCDP <=> dCTP. ATP + dCDP <=> ADP + dCTP (R02326, EC 2.7.4.6). Catalysed by nucleoside-diphosphate kinase: ndk.
7. New starting compound: UDP => dUDP. Reaction R02018 (nrdE1, nrdE2, nrdF1, nrdF2), as in step 1 of module M00938.
8. dUDP <=> dUTP. Reaction R02331 (ndk), as in step 2 of module M00938.

## De novo pyrimidine biosynthesis, glutamine (+ PRPP) => UMP (module M00051, partly present)
1. L-Glutamine => Carbamoyl phosphate. 2 ATP + L-Glutamine + HCO3- + H2O <=> 2 ADP + Orthophosphate + L-Glutamate + Carbamoyl phosphate (R00575, EC 6.3.5.5). Catalysed by carbamoyl-phosphate synthase large subunit: carB3 (CHAD_06635); carbamoyl-phosphate synthase small subunit: carA (CHAD_06640).
2. Carbamoyl phosphate => N-Carbamoyl-L-aspartate. Carbamoyl phosphate + L-Aspartate <=> Orthophosphate + N-Carbamoyl-L-aspartate (R01397, EC 2.1.3.2). Catalysed by aspartate carbamoyltransferase catalytic subunit: pyrB (CHAD_06650).
3. N-Carbamoyl-L-aspartate <=> (S)-Dihydroorotate. (S)-Dihydroorotate + H2O <=> N-Carbamoyl-L-aspartate (R01993, EC 3.5.2.3). Catalysed by dihydroorotase: pyrC (CHAD_06645).
4. (S)-Dihydroorotate <=> Orotate. (S)-Dihydroorotate + Quinone <=> Orotate + Hydroquinone (R01868, EC 1.3.5.2). Catalysed by dihydroorotate dehydrogenase: pyrD1 (CHAD_06335).
5. Orotate + 5-Phospho-alpha-D-ribose 1-diphosphate <=> Orotidine 5'-phosphate. Orotidine 5'-phosphate + Diphosphate <=> Orotate + 5-Phospho-alpha-D-ribose 1-diphosphate (R01870, EC 2.4.2.10). Catalysed by orotate phosphoribosyltransferase: pyrE (CHAD_10860).
6. Orotidine 5'-phosphate => UMP. Orotidine 5'-phosphate <=> UMP + CO2 (R00965, EC 4.1.1.23). Catalysed by orotidine-5'-phosphate decarboxylase: CHAD_06630.

## Pyrimidine ribonucleotide biosynthesis, UMP => UDP/UTP,CDP/CTP (module M00052, partly present)
1. UMP <=> UDP. ATP + UMP <=> ADP + UDP (R00158, EC 2.7.4.22). Catalysed by uridylate kinase: pyrH (CHAD_07625).
2. UDP <=> UTP. ATP + UDP <=> ADP + UTP (R00156, EC 2.7.4.6). Catalysed by nucleoside-diphosphate kinase: ndk.
3. UTP => CTP. Reaction R00571 or R00573. No gene is listed for this step.
4. CTP <=> CDP. ATP + CDP <=> ADP + CTP (R00570, EC 2.7.4.6). Catalysed by nucleoside-diphosphate kinase: ndk.

## Further reactions
- Uracil => UMP. UMP + Diphosphate <=> Uracil + 5-Phospho-alpha-D-ribose 1-diphosphate (R00966, EC 2.4.2.9). Catalysed by uracil phosphoribosyltransferase: upp (CHAD_02380); pyrimidine operon attenuation protein / uracil phosphoribosyltransferase: pyrR (CHAD_06655).
- UMP => Uridine. UMP + H2O <=> Uridine + Orthophosphate (R00963, EC 3.1.3.5). Catalysed by 5'-nucleotidase: yhcR1 (CHAD_04595), yhcR2 (CHAD_06805); 5'-nucleotidase: nagD (CHAD_08640).
- Uridine => Uracil. Uridine + H2O <=> Uracil + D-Ribose (R01080, EC 3.2.2.3). Catalysed by inosine/uridine nucleosidase: rihB (CHAD_08665).
- dUMP => dUDP. ATP + dUMP <=> ADP + dUDP (R02098, EC 2.7.4.9). Catalysed by dTMP kinase: tmk.
- dUMP => Deoxyuridine. dUMP + H2O <=> Deoxyuridine + Orthophosphate (R02102, EC 3.1.3.5). Catalysed by 5'-nucleotidase: yhcR1, yhcR2; 5'-nucleotidase: nagD.
- dTMP => Thymidine. dTMP + H2O <=> Thymidine + Orthophosphate (R01569, EC 3.1.3.5). Catalysed by 5'-nucleotidase: yhcR1, yhcR2; 5'-nucleotidase: nagD.
- dTTP => dTMP. dTTP + H2O <=> dTMP + Diphosphate (R11323, EC 3.6.1.-). Catalysed by nucleoside triphosphate pyrophosphatase: yceF (CHAD_02660).
- UTP => UMP. UTP + H2O <=> UMP + Diphosphate (R00662, EC 3.6.1.-). Catalysed by nucleoside triphosphate pyrophosphatase: yceF.
- CTP => CMP. CTP + H2O <=> CMP + Diphosphate (R00515, EC 3.6.1.-). Catalysed by nucleoside triphosphate pyrophosphatase: yceF.
- CMP => Cytidine. CMP + H2O <=> Cytidine + Orthophosphate (R00511, EC 3.1.3.5). Catalysed by 5'-nucleotidase: yhcR1, yhcR2; 5'-nucleotidase: nagD.
- CMP <=> CDP. ATP + CMP <=> ADP + CDP (R00512, EC 2.7.4.25). Catalysed by CMP/dCMP kinase: cmk (CHAD_06020).
- dCMP => Deoxycytidine. dCMP + H2O <=> Deoxycytidine + Orthophosphate (R01664, EC 3.1.3.5). Catalysed by 5'-nucleotidase: yhcR1, yhcR2; 5'-nucleotidase: nagD.
- dCMP <=> dCDP. ATP + dCMP <=> ADP + dCDP (R01665, EC 2.7.4.25). Catalysed by CMP/dCMP kinase: cmk.
- 2'-Deoxy-5-hydroxymethylcytidine-5'-diphosphate => 2'-Deoxy-5-hydroxymethylcytidine-5'-triphosphate. 2'-Deoxy-5-hydroxymethylcytidine-5'-diphosphate + ATP <=> 2'-Deoxy-5-hydroxymethylcytidine-5'-triphosphate + ADP (R00139, EC 2.7.4.6). Catalysed by nucleoside-diphosphate kinase: ndk.
- dCTP => dUTP. dCTP + H2O <=> dUTP + Ammonia (R02325, EC 3.5.4.13). Catalysed by dCTP deaminase: dcd (CHAD_11115).

## Modules complete in this genome
- Deoxyribonucleotide biosynthesis, ADP/GDP/CDP/UDP => dATP/dGTP/dCTP/dUTP (M00053)
- Pyrimidine deoxyribonucleotide biosynthesis, UDP => dTTP (M00938)
